Organism: Podospora anserina S mat+. Proteins placed by automatic annotation (unreviewed entries).

Sub-pathway: isopentenyl diphosphate from (R)-mevalonate
Step 1 of 3: mevalonate kinase (EC 2.7.1.36). Genes: B2B6Y4
  (R)-mevalonate + ATP = (R)-5-phosphomevalonate + ADP + H(+) [RHEA:17065]
Step 2 of 3: phosphomevalonate kinase (EC 2.7.4.2). Genes: B2ACD7
  (R)-5-phosphomevalonate + ATP = (R)-5-diphosphomevalonate + ADP [RHEA:16341]
Step 3 of 3: diphosphomevalonate decarboxylase (EC 4.1.1.33). Genes: B2AEG9
  (R)-5-diphosphomevalonate + ATP = isopentenyl diphosphate + ADP + CO2 + phosphate [RHEA:23732]

Not placed at a step:
Other members. Genes: B2AU56

Pathway: isopentenyl diphosphate biosynthesis via mevalonate pathway (isoprenoid biosynthesis) in Podospora anserina S mat+.
